adenosine ribonucleotides de novo biosynthesis in Candidatus Gallimonas merdigallinarum
Subsystem of Gallimonas_merdigallinarum_corn_gapFilled_adapted (ParkinsonLab/Chicken_microbiome), a genome-scale metabolic model of Candidatus Gallimonas merdigallinarum. It holds 3 reactions and 2 genes.

1. IMP:L-aspartate ligase (GDP-forming), EC 6.3.4.4
   L-Aspartate + GTP + IMP -> 2 H+ + Phosphate + GDP + Adenylosuccinate  (cytosol)
   Genes: k141_472_3336_2086
   KEGG R01135; MetaNetX MNXR95495

2. N6-(1,2-dicarboxyethyl)AMP AMP-lyase (fumarate-forming), EC 4.3.2.2
   Adenylosuccinate <-> AMP + Fumarate  (cytosol)
   Genes: k141_771_2060_636
   KEGG R01083; MetaNetX MNXR95493

3. 1-(5'-Phosphoribosyl)-5-amino-4-(N-succinocarboxamide)-imidazole AMP-lyase, EC 4.3.2.2
   SAICAR <-> H+ + Fumarate + AICAR  (cytosol)
   Genes: k141_771_2060_636
   MetaNetX MNXR95494

Genes: k141_771_2060_636, k141_472_3336_2086